A KEGG organism pathway
Organism: Virgibacillus salidurans (Prokaryotes > Bacteria > Bacilli > Virgibacillus)
Derived from the reference map by orthology, which does not show that the pathway is active here.

## Interactions and regulation (reference wiring, genes placed by orthology)
  Key: -> activation, -| inhibition, => induced expression, =| repressed expression, --- binding, -+- dissociation, ..> indirect effect, -/- lost interaction, ... state change.
  KFZ58_16535 [acrA] --- KFZ58_16530 [acrB]

## Genes
  cwlD (KFZ58_01070): N-acetylmuramoyl-L-alanine amidase CwlD [K01448; EC 3.5.1.28]
  KFZ58_18280: N-acetylmuramoyl-L-alanine amidase [K01448; EC 3.5.1.28]
  KFZ58_16535: efflux RND transporter periplasmic adaptor subunit [K03585]
  KFZ58_16530: efflux RND transporter permease subunit [K18138]

Name of this pathway: Cationic antimicrobial peptide (CAMP) resistance - Virgibacillus salidurans
KEGG pathway vik01503
Class: Human Diseases > Drug resistance: antimicrobial
